Organism: Rattus norvegicus (translated from human by orthology)

Regulation collected from pathway and interaction resources:
A6HPZ0 activates [this gene product] [HINT, HPRD, Lit-BM-17, SIGNOR, Wang; PMID 17035239, 23750007, 28973533, 15314180]
A6KSF8 acts on [this gene product] [BioGRID, HINT, HPRD, PhosphoPoint; PMID 17384230, 27353365, 11867753, 12411582]
Erbb4 acts on [this gene product] [HPRD, PhosphoPoint; PMID 11867753]
Mark2 acts on [this gene product] [PhosphoSite, REACH, RLIMS-P, iPTMnet; PMID 24259665]
Signalling regulators without a cited paper, each activates [this gene product]: A6KA19 [Wang]
A0A0G2JSI8 regulates transcription of [this gene product] [HTRIdb; PMID 20610535]
Binding partners, no direction known: A6IS62 [HuRI, IntAct; PMID 25416956, 32296183]; A6JDY3 [HINT, HuRI, IntAct; PMID 27803151, 33961781, 25416956, 32296183]; [this gene product] [HINT, IntAct; PMID 17035239, 28542518, 22493164, 25416956, 31515488]; Asb6 [BioGRID, HINT, HuRI, IntAct; PMID 36446779, 27803151, 28542518, 29560723, 33961781, 25416956, 32296183]; Enoph1 [HINT, HuRI, IntAct; PMID 27803151, 33961781, 32296183]; Isca2-ps1 [HINT, HuRI, IntAct; PMID 27803151, 33961781, 25416956, 32296183]; N4bp3 [HINT, HuRI, IntAct; PMID 26496610, 32296183]; Rfc4 [HINT, HuRI, IntAct; PMID 27803151, 21516116, 25416956, 32296183]; Srr [HINT, HuRI, IntAct; PMID 33961781, 32296183]; Ttc1 [HINT, HuRI, IntAct; PMID 27803151, 33961781, 25416956, 32296183]

Target: A6KSD2
Identifier: A6KSD2